MapMan bin: Secondary metabolism > terpenoids > terpene biosynthesis > triterpenoid synthase
Species: Cenchrus purpureus
Database: MapMan bin assignment (PLAZA 5.0)
Identifier: 9.1.4.3
Parent bin: Secondary metabolism > terpenoids > terpene biosynthesis

Genes assigned to this bin (36):
- GWHGAORA000206
- GWHGAORA000963
- GWHGAORA001059
- GWHGAORA001460
- GWHGAORA001462
- GWHGAORA002413
- GWHGAORA002414
- GWHGAORA005797
- GWHGAORA011433
- GWHGAORA012694
- GWHGAORA012950
- GWHGAORA015271
- GWHGAORA015273
- GWHGAORA015274
- GWHGAORA015287
- GWHGAORA015289
- GWHGAORA022576
- GWHGAORA024012
- GWHGAORA024754
- GWHGAORA028906
- GWHGAORA034685
- GWHGAORA041909
- GWHGAORA041947
- GWHGAORA049298
- GWHGAORA056901
- GWHGAORA056904
- GWHGAORA057615
- GWHGAORA057616
- GWHGAORA057618
- GWHGAORA057626
- GWHGAORA058296
- GWHGAORA058298
- GWHGAORA058299
- GWHGAORA062048
- GWHGAORA062064
- GWHGAORA065141
